# Sp_134920_hygk targets

Organism: Spinacia oleracea
Source: PlantRegMap
Method: promoter scan with the factor's binding motif, no further support

Genes with the motif in their promoter (363):
Sp_019470_jghg Sp_175400_pkwp Sp_065750_iain Sp_095180_ronr Sp_153941z6086 Sp_121080_thqu Sp_213100_kome Sp_030331z1125 Sp_146440_ypzn Sp_208331z13699 Sp_112571z4250 Sp_092551z3301 Sp_208041z12680 Sp_088320_effk Sp_175560_xezr Sp_082790_jhge Sp_156450_izyj Sp_000410_nuxg Sp_172110_snix Sp_113440_chxn Sp_208981z15542 Sp_045240_rutg Sp_027161z1038 Sp_112571z4251 Sp_208571z14397
Sp_197390_sacn Sp_105691z3828 Sp_113010_wyhd Sp_008410_nacj Sp_184121z8856 Sp_143130_fnmq Sp_108510_pedc Sp_075290_drwx Sp_208211z13281 Sp_171830_qhps Sp_172350_xysh Sp_212610_rayf Sp_208241z13468 Sp_091240_pwza Sp_097390_ueqq Sp_183900_sjxh Sp_181160_esdi Sp_004210_ixus Sp_208821z15173 Sp_149690_aoya Sp_210921z17307 Sp_064710_imkm Sp_172270_hifc Sp_152490_fxng Sp_117961z4488
Sp_158680_azdy Sp_181770_nrey Sp_051840_gnna Sp_165841z7193 Sp_211680_wrdm Sp_158970_kqfu Sp_093491z3344 Sp_204180_qxsw Sp_183131z8585 Sp_014820_stpa Sp_197130_zatj Sp_208441z13979 Sp_164700_gomt Sp_121091z4607 Sp_092200_zpiz Sp_131281z5004 Sp_080710_xyag Sp_202921z11443 Sp_016571z742 Sp_035160_foea Sp_089350_jiky Sp_065500_oddp Sp_063340_xkra Sp_208181z13087 Sp_008221z469
Sp_103960_cdcp Sp_208031z12553 Sp_209071z15720 Sp_209811z16588 Sp_011820_sypg Sp_179411z8208 Sp_104720_qane Sp_043530_knys Sp_208541z14260 Sp_216730_zaoz Sp_171301z7549 Sp_208131z12929 Sp_015410_nafq Sp_177460_xmja Sp_057580_pspt Sp_111910_rhjw Sp_208231z13374 Sp_102931z3729 Sp_182050_sppg Sp_065340_qpyu Sp_056550_yywx Sp_008430_echm Sp_142471z5492 Sp_209831z16599 Sp_100340_ffnm
Sp_024421z956 Sp_005351z319 Sp_210011z16773 Sp_012441z621 Sp_036371z1403 Sp_130710_swpy Sp_153650_accp Sp_157341z6339 Sp_209031z15619 Sp_078260_mmny Sp_195160_iwhq Sp_013320_naof Sp_208231z13378 Sp_132191z5045 Sp_211820_gknm Sp_202921z11436 Sp_185640_ezxi Sp_208471z14085 Sp_139470_giuw Sp_049060_koka Sp_208981z15543 Sp_172090_insd Sp_208490_ggus Sp_184460_euyc Sp_205370_hreu
Sp_166750_yspz Sp_004330_nyge Sp_102840_pnan Sp_138780_caur Sp_074040_muqo Sp_056560_gowq Sp_201530_comt Sp_023480_fhtu Sp_081121z2836 Sp_004710_gpgr Sp_027161z1039 Sp_038800_chfa Sp_103541z3750 Sp_040980_dqnk Sp_209011z15562 Sp_099701z3602 Sp_174700_zpgm Sp_004481z146 Sp_077960_ojhe Sp_133861z5113 Sp_016010_satd Sp_158811z6471 Sp_208581z14434 Sp_039710_mfoq Sp_209811z16579
Sp_112571z4256 Sp_050460_qzcj Sp_048500_gnkg Sp_052551z1907 Sp_210001z16760 Sp_208071z12808 Sp_083461z2943 Sp_032630_znmg Sp_199211z10766 Sp_208041z12681 Sp_157010_aifr Sp_049010_xxhz Sp_136730_qjds Sp_063891z2261 Sp_100820_haof Sp_208411z13902 Sp_093680_mieu Sp_103420_wyqi Sp_199581z10859 Sp_099501z3597 Sp_128700_dopc Sp_208211z13232 Sp_007700_hjnd Sp_041890_hfhg Sp_154251z6108
Sp_096460_hpwu Sp_208041z12662 Sp_094991z3397 Sp_035250_twet Sp_053670_omjn Sp_129120_exgt Sp_207821z12274 Sp_191690_jjpk Sp_010840_dhmf Sp_186320_tupj Sp_161450_kufs Sp_054350_swxt Sp_125010_scam Sp_118291z4509 Sp_045900_cphd Sp_042700_hcjg Sp_208041z12630 Sp_208231z13412 Sp_170940_pdxw Sp_161790_tpxd Sp_102990_xkao Sp_020540_dgeo Sp_004200_uhqh Sp_212311z17924 Sp_025230_dwhe
Sp_143290_zuqt Sp_094930_xntj Sp_209361z16191 Sp_194370_wkwe Sp_202921z11386 Sp_202921z11307 Sp_066770_wrmp Sp_207821z12333 Sp_106591z3853 Sp_056530_tenc Sp_215020_fugg Sp_126531z4806 Sp_032470_rygy Sp_209270_ccpw Sp_002360_hmre Sp_170980_uajq Sp_209171z15846 Sp_061510_zswt Sp_020770_nkeq Sp_202921z11272 Sp_184121z8841 Sp_167510_ydsd Sp_209171z15845 Sp_210271z16869 Sp_208201z13204
Sp_112430_upws Sp_147370_fpjj Sp_208181z13013 Sp_208471z14072 Sp_114960_gtsx Sp_196931z10411 Sp_208031z12554 Sp_159611z6545 Sp_014530_xism Sp_145360_mtng Sp_076200_ioxk Sp_042370_qeih Sp_171010_hpgq Sp_139100_zjcg Sp_185650_igdx Sp_208821z15192 Sp_115980_fofw Sp_007780_uthq Sp_077001z2677 Sp_109170_xwyo Sp_208981z15546 Sp_026510_zxjd Sp_189721z9447 Sp_021030_wewq Sp_116660_pnqp
Sp_210431z17062 Sp_145940_pawj Sp_193280_taaj Sp_062730_jffp Sp_027310_pxez Sp_129870_qnfr Sp_105680_zzqc Sp_208181z13073 Sp_208031z12578 Sp_208471z14086 Sp_036450_tzms Sp_126691z4811 Sp_193801z10035 Sp_089981z3163 Sp_208051z12713 Sp_207821z12393 Sp_209631z16408 Sp_030551z1130 Sp_211831z17719 Sp_002300_mfty Sp_130060_scqo Sp_209101z15763 Sp_150311z5915 Sp_202921z11271 Sp_022530_npdd
Sp_005611z386 Sp_013500_ssxz Sp_034240_uaii Sp_034800_uikc Sp_167411z7343 Sp_052440_gasq Sp_190370_eoqf Sp_071510_rzqg Sp_154841z6136 Sp_160341z6595 Sp_143520_thhm Sp_139410_gjwd Sp_071581z2492 Sp_209801z16572 Sp_082230_knjd Sp_201041z11064 Sp_057281z2065 Sp_107981z3987 Sp_025641z990 Sp_107211z3914 Sp_041130_hpja Sp_095821z3427 Sp_199571z10821 Sp_208351z13746 Sp_012480_adhx
Sp_047800_nfys Sp_202921z11308 Sp_085991z3055 Sp_005341z251 Sp_030341z1127 Sp_027010_unit Sp_137680_dwiq Sp_186360_ofix Sp_161000_ooqx Sp_188130_fecz Sp_208231z13301 Sp_016211z731 Sp_208191z13109 Sp_176470_uype Sp_208781z14937 Sp_147460_ahew Sp_094510_ozic Sp_193781z10012 Sp_201600_rnxf Sp_183331z8688 Sp_156101z6259 Sp_150570_gmoh Sp_209801z16571 Sp_100650_mmsz Sp_101750_wqud
Sp_094991z3398 Sp_078160_nfsw Sp_034760_acnr Sp_097700_xidx Sp_172140_itqn Sp_178780_jryh Sp_093710_rjnc Sp_208031z12579 Sp_185770_oiyk Sp_208391z13830 Sp_020440_kozk Sp_114481z4346 Sp_012411z618 Sp_135410_uier Sp_208211z13242 Sp_191481z9729 Sp_208041z12618 Sp_075591z2659 Sp_186250_kohe Sp_171851z7681 Sp_124401z4711 Sp_007230_azuo Sp_098070_couj Sp_208211z13241 Sp_208231z13432
Sp_189440_jmpg Sp_041311z1549 Sp_158811z6465 Sp_090150_ggpd Sp_002120_hhta Sp_164281z6888 Sp_118550_yigm Sp_189731z9506 Sp_132540_nysa Sp_079261z2750 Sp_117230_zrfw Sp_181760_ganr Sp_179411z8207
